Taurine and hypotaurine metabolism - Brevibacillus formosus
KEGG pathway bfm00430
Organism: Brevibacillus formosus (Prokaryotes > Bacteria > Bacilli > Brevibacillus)
Projected from a reference pathway through KEGG orthologs, so not all of it need apply to this organism.
Class: Metabolism > Metabolism of other amino acids

Phosphate acetyltransferase-acetate kinase pathway, acetyl-CoA => acetate (module M00579, complete in this genome)
Step 1: Acetyl-CoA <=> Acetyl phosphate. Acetyl-CoA + Orthophosphate <=> CoA + Acetyl phosphate (R00230, EC 2.3.1.8). Catalysed by putative phosphotransacetylase: BP422_23720.
Step 2: Acetyl phosphate <=> Acetate. ATP + Acetate <=> ADP + Acetyl phosphate (R00315, EC 2.7.2.1). Catalysed by acetate kinase: BP422_20525.

Further reactions
  L-Glutamate => 2-Oxoglutarate. L-Glutamate + NAD+ + H2O <=> 2-Oxoglutarate + Ammonia + NADH + H+ (R00243, EC 1.4.1.2). Catalysed by glutamate dehydrogenase: BP422_07375, BP422_29595.
  Taurine => 5-L-Glutamyl-taurine. (5-L-Glutamyl)-peptide + Taurine <=> Peptide + 5-L-Glutamyl-taurine (R01687, EC 2.3.2.2). Catalysed by gamma-glutamyltranspeptidase / glutathione hydrolase: BP422_13680, BP422_28390.
  Taurine + Pyruvate <=> Sulfoacetaldehyde + L-Alanine (R05652, EC 2.6.1.77). Catalysed by taurine-pyruvate aminotransferase: BP422_11355.
  L-Alanine <=> Pyruvate. L-Alanine + NAD+ + H2O <=> Pyruvate + Ammonia + NADH + H+ (R00396, EC 1.4.1.1). Catalysed by alanine dehydrogenase: BP422_20460.

Compounds on the reference map, across all species
Pyruvate; Acetyl-CoA; L-Glutamate; 2-Oxoglutarate; Acetate; L-Alanine; Acetaldehyde; Sulfite; L-Cysteine; Acetyl phosphate; Taurine; L-Cysteate; Hypotaurine; Sulfoacetaldehyde; 3-Sulfino-L-alanine; Cysteamine; Taurocyamine; N-Phosphotaurocyamine; Taurocholate; 2-Hydroxyethanesulfonate; 5-L-Glutamyl-taurine; Aminoacetaldehyde; Sulfoacetate; Sulfoacetyl-CoA

Modules complete in this genome
  Phosphate acetyltransferase-acetate kinase pathway, acetyl-CoA => acetate (M00579)

Related pathways
  Cysteine and methionine metabolism; Cyanoamino acid metabolism; Glutathione metabolism; Pyruvate metabolism; Sulfur metabolism
